Pathway: Pancreatic cancer - Vicugna pacos (alpaca)
KEGG pathway vpc05212
Organism: Vicugna pacos (alpaca) (Eukaryotes > Animals > Mammals > Artiodactyla)
The steps and any description are KEGG's general ones. This genome's genes are matched to them by orthology.
Class: Human Diseases > Cancer: specific types

Infiltrating ductal adenocarcinoma is the most common malignancy of the pancreas. When most investigators use the term 'pancreatic cancer' they are referring to pancreatic ductal adenocarcinoma (PDA). Normal duct epithelium progresses to infiltrating cancer through a series of histologically defined precursors (PanINs). The overexpression of HER-2/neu and activating point mutations in the K-ras gene occur early, inactivation of the p16 gene at an intermediate stage, and the inactivation of p53, SMAD4, and BRCA2 occur relatively late. Activated K-ras engages multiple effector pathways. Although EGF receptors are conventionally regarded as upstream activators of RAS proteins, they can also act as RAS signal transducers via RAS-induced autocrine activation of the EGFR family ligands. Moreover, PDA shows extensive genomic instability and aneuploidy. Telomere attrition and mutations in p53 and BRCA2 are likely to contribute to these phenotypes. Inactivation of the SMAD4 tumour suppressor gene leads to loss of the inhibitory influence of the transforming growth factor-beta signalling pathway.

Interactions and regulation (reference wiring, genes placed by orthology)
Key: -> activation, -| inhibition, => induced expression, =| repressed expression, --- binding, -+- dissociation, ..> indirect effect, -/- lost interaction, ... state change.
KRAS -> PIK3CD group (PIK3CD, PIK3CB, PIK3CA, PIK3R1, PIK3R3, PIK3R2); BRAF/RAF1/ARAF; RALGDS
BRAF/RAF1/ARAF -> MAP2K1 (phosphorylation)
MAP2K1 -> MAPK1/MAPK3; MAPK8/MAPK10/MAPK9 (phosphorylation)
RALGDS -> RALA/RALB
RALA/RALB -> RALBP1; PLD2/PLD1
PLD2/PLD1 -> Phosphatidate
RALBP1 -| RAC1 group (RAC1, CDC42, RAC2, RAC3)
Phosphatidylinositol-3,4,5-trisphosphate -> PIK3CD group; ARHGEF6; AKT1/AKT3/AKT2
ARHGEF6 -> RAC1/RAC2/RAC3
RAC1/RAC2/RAC3 -> NFKB1/RELA
AKT1/AKT3/AKT2 -> CHUK/IKBKB/IKBKG (phosphorylation)
AKT1/AKT3/AKT2 -| BAD; CASP9 (phosphorylation)
BAD -| BCL2L1
CHUK/IKBKB/IKBKG -> NFKB1/RELA
TGFA -> EGFR
EGFR --- ERBB2
EGF -> EGFR
the complex of ERBB2 + EGFR -> JAK1
the complex of ERBB2 + EGFR ..> PIK3CD group
PIK3CD group -> Phosphatidylinositol-3,4,5-trisphosphate
AKT1/AKT3/AKT2 -> BCL2L1
AKT1/AKT3/AKT2 ..> NFKB1/RELA
AKT1/AKT3/AKT2 -> MTOR (phosphorylation)
MTOR -> RPS6KB1/RPS6KB2
NFKB1/RELA => VEGFA
JAK1 -> STAT3; STAT1 (phosphorylation)
STAT1 => VEGFA
STAT3 => VEGFA
CDK4/CDK6 --- CCND1
TP53 -/- CDKN1A; GADD45A/GADD45B/GADD45G; BAX; BAK1; DDB2; POLK
the complex of CDK4/CDK6 + CCND1 phosphorylates RB1
RB1 -+- E2F1/E2F2/E2F3
TGFB1/TGFB2/TGFB3 -> the complex of TGFBR1 + TGFBR2
the complex of TGFBR1 + TGFBR2 -> SMAD2/SMAD3 (phosphorylation)
SMAD2/SMAD3 --- SMAD4
TGFBR1 --- TGFBR2
BRCA2 --- RAD51

Genes
PIK3CD (102524821): phosphatidylinositol 4,5-bisphosphate 3-kinase catalytic subunit delta isoform [K00922; EC 2.7.1.153]
PIK3CB (102540289): phosphatidylinositol 4,5-bisphosphate 3-kinase catalytic subunit beta isoform [K00922; EC 2.7.1.153]
PIK3CA (102543068): phosphatidylinositol 4,5-bisphosphate 3-kinase catalytic subunit alpha isoform [K00922; EC 2.7.1.153]
PLD2 (102537789): phospholipase D2 [K01115; EC 3.1.4.4]
PLD1 (102538815): phospholipase D1 isoform X1 [K01115; EC 3.1.4.4]
CDK4 (102532580): cyclin-dependent kinase 4 isoform X1 [K02089; EC 2.7.11.22]
CDK6 (102538603): cyclin-dependent kinase 6 [K02091; EC 2.7.11.22]
BAD (102538813): bcl2-associated agonist of cell death isoform X2 [K02158]
BAX (102543566): apoptosis regulator BAX isoform X1 [K02159]
NFKB1 (102532161): nuclear factor NF-kappa-B p105 subunit isoform X1 [K02580]
PIK3R1 (102532395): phosphatidylinositol 3-kinase regulatory subunit alpha isoform X1 [K02649]
PIK3R3 (102536225): phosphoinositide-3-kinase regulatory subunit alpha/beta/delta [K02649]
PIK3R2 (102536302): phosphatidylinositol 3-kinase regulatory subunit beta [K02649]
POLK (102543754): DNA polymerase kappa isoform X1 [K03511; EC 2.7.7.7]
EGF (102537002): pro-epidermal growth factor isoform X1 [K04357]
EGFR (102538051): LOW QUALITY PROTEIN: epidermal growth factor receptor [K04361; EC 2.7.10.1]
BRAF (102528789): serine/threonine-protein kinase B-raf isoform X1 [K04365; EC 2.7.11.1]
RAF1 (102543308): RAF proto-oncogene serine/threonine-protein kinase isoform X1 [K04366; EC 2.7.11.1]
MAP2K1 (102530118): dual specificity mitogen-activated protein kinase kinase 1 [K04368; EC 2.7.12.2]
MAPK1 (102528720): mitogen-activated protein kinase 1 [K04371; EC 2.7.11.24]
MAPK3 (102536713): mitogen-activated protein kinase 3 [K04371; EC 2.7.11.24]
TGFBR2 (102529547): TGF-beta receptor type-2 isoform X1 [K04388; EC 2.7.11.30]
RAC1 (102543993): ras-related C3 botulinum toxin substrate 1 isoform X1 [K04392]
CDC42 (102530757): cell division control protein 42 homolog isoform X1 [K04393]
CASP9 (116282869): caspase-9-like [K04399; EC 3.4.22.62]
GADD45A (102529235): growth arrest and DNA damage-inducible protein GADD45 alpha isoform X1 [K04402]
GADD45B (102540823): growth arrest and DNA damage-inducible protein GADD45 beta [K04402]
GADD45G (102544589): growth arrest and DNA damage-inducible protein GADD45 gamma-like [K04402]
MAPK8 (102528221): mitogen-activated protein kinase 8 isoform X1 [K04440; EC 2.7.11.24]
MAPK10 (102539859): mitogen-activated protein kinase 10 [K04440; EC 2.7.11.24]
MAPK9 (102543430): mitogen-activated protein kinase 9 isoform X1 [K04440; EC 2.7.11.24]
TP53 (102530959): cellular tumor antigen p53 [K04451]
AKT1 (102526860): RAC-alpha serine/threonine-protein kinase isoform X1 [K04456; EC 2.7.11.1]
AKT3 (102542031): RAC-gamma serine/threonine-protein kinase isoform X1 [K04456; EC 2.7.11.1]
AKT2 (102546009): RAC-beta serine/threonine-protein kinase isoform X1 [K04456; EC 2.7.11.1]
CHUK (102534431): LOW QUALITY PROTEIN: inhibitor of nuclear factor kappa-B kinase subunit alpha [K04467; EC 2.7.11.10]
RAD51 (102543697): DNA repair protein RAD51 homolog 1 [K04482]
SMAD2 (102538474): mothers against decapentaplegic homolog 2 isoform X1 [K04500]
SMAD4 (102532183): mothers against decapentaplegic homolog 4 [K04501]
CCND1 (102529872): G1/S-specific cyclin-D1 [K04503]
BCL2L1 (102530957): bcl-2-like protein 1 isoform X1 [K04570]
TGFBR1 (102526363): TGF-beta receptor type-1 isoform X1 [K04674; EC 2.7.11.30]
RPS6KB1 (102538050): ribosomal protein S6 kinase beta-1 isoform X1 [K04688; EC 2.7.11.1]
RPS6KB2 (102544969): ribosomal protein S6 kinase beta-2 [K04688; EC 2.7.11.1]
STAT3 (102541847): signal transducer and activator of transcription 3 isoform X1 [K04692]
RELA (102540197): transcription factor p65 isoform X1 [K04735]
ERBB2 (102539783): LOW QUALITY PROTEIN: receptor tyrosine-protein kinase erbB-2 [K05083; EC 2.7.10.1]
VEGFA (102536403): vascular endothelial growth factor A isoform X1 [K05448]
ARHGEF6 (102531646): Rho guanine nucleotide exchange factor 6 [K05729]
RB1 (102545797): LOW QUALITY PROTEIN: retinoblastoma-associated protein [K06618]
E2F3 (102539538): transcription factor E2F3 isoform X1 [K06620]
CDKN1A (102538980): cyclin-dependent kinase inhibitor 1 isoform X2 [K06625]
MTOR (102529880): LOW QUALITY PROTEIN: serine/threonine-protein kinase mTOR [K07203; EC 2.7.11.1]
IKBKB (102528824): inhibitor of nuclear factor kappa-B kinase subunit beta isoform X1 [K07209; EC 2.7.11.10]
IKBKG (102541871): NF-kappa-B essential modulator isoform X1 [K07210]
KRAS (102529990): GTPase KRas isoform X2 [K07827]
RALA (102542835): ras-related protein Ral-A [K07834]
RALB (102532874): ras-related protein Ral-B [K07835]
RAC2 (102541733): ras-related C3 botulinum toxin substrate 2 isoform X1 [K07860]
RAC3 (102545613): ras-related C3 botulinum toxin substrate 3 isoform X1 [K07861]
RALGDS (102528835): ral guanine nucleotide dissociation stimulator isoform X1 [K08732]
RALBP1 (102538696): ralA-binding protein 1 isoform X1 [K08773]
TGFA (102525265): protransforming growth factor alpha [K08774]
BRCA2 (102528275): LOW QUALITY PROTEIN: breast cancer type 2 susceptibility protein [K08775]
ARAF (102529339): serine/threonine-protein kinase A-Raf isoform X1 [K08845; EC 2.7.11.1]
E2F2 (102525226): transcription factor E2F2 [K09389]
DDB2 (102532209): DNA damage-binding protein 2 isoform X7 [K10140]
JAK1 (102544505): tyrosine-protein kinase JAK1 [K11217; EC 2.7.10.2]
STAT1 (102544679): signal transducer and activator of transcription 1-alpha/beta isoform X5 [K11220]
TGFB1 (102539136): transforming growth factor beta-1 proprotein precursor [K13375]
TGFB2 (102543548): transforming growth factor beta-2 proprotein isoform X1 [K13376]
TGFB3 (102534848): transforming growth factor beta-3 proprotein [K13377]
BAK1 (102528494): bcl-2 homologous antagonist/killer isoform X1 [K14021]
E2F1 (102527293): transcription factor E2F1 [K17454]
SMAD3 (102531396): mothers against decapentaplegic homolog 3 [K23605]
